A6J135
Organism: Rattus norvegicus (translated from human by orthology)
Identifier: A6J135

Regulation collected from pathway and interaction resources:
- A6J4J4 acts on A6J135 [SPIKE; PMID 17525332]
- Atr acts on A6J135 [SPIKE; PMID 17478428]
- Signalling regulators without a cited paper, each activates A6J135: A0A8I6A2T9, Cdk7 [PhosphoNetworks, Wang]; Srpk2 [Wang]
- Binding partners, no direction known: Mtrex [ELM, HINT; PMID 31358741, 27905398, 29844170, 35688134, 35688157]; Rbm11 [HINT, IntAct; PMID 33961781, 35914814]